AGORA2 Paeniclostridium sordellii W10: Histidine metabolism
Organism: Paeniclostridium sordellii W10
6 reactions and 6 genes.
Reactions are grouped by the subsystem they have in other AGORA2 strains.

1. Histidase (HISD), EC 4.3.1.3
   L-histidine => Ammonium + Urocanate  (cytoplasm)
   Genes: Paeniclostridium_sordellii_W10__.RAST.CDS.1263

2. Urocanase (URCN), EC 4.2.1.49
   H2O + Urocanate => 4-Imidazolone-5-propanoate  (cytoplasm)
   Genes: Paeniclostridium_sordellii_W10__.RAST.CDS.1262

3. Imidazolonepropionase (IZPN), EC 3.5.2.7
   4-Imidazolone-5-propanoate + H2O => N-Formimidoyl-L-glutamate + H+  (cytoplasm)
   Genes: Paeniclostridium_sordellii_W10__.RAST.CDS.1260

4. histidinol-phosphatase (HISTP), EC 3.1.3.15
   H2O + L-Histidinol phosphate => L-Histidinol + phosphate  (cytoplasm)
   Genes: Paeniclostridium_sordellii_W10__.RAST.CDS.1839

5. Histidinol-phosphate aminotransferase (EC 2.6.1.9) (HSTPTr)
   2-Oxoglutarate + L-Histidinol phosphate <=> L-glutamate + 3-(Imidazol-4-yl)-2-oxopropyl phosphate  (cytoplasm)
   Genes: unknown gene and Paeniclostridium_sordellii_W10__.RAST.CDS.2479

6. Imidazole Acetaldeyde Dehydrogenase (IMACTD), EC 1.2.1.3
   H2O + imidazole-4-acetaldehyde + NAD+ => 2 H+ + imidazol-4-ylacetate + NADH  (cytoplasm)
   Genes: Paeniclostridium_sordellii_W10__.RAST.CDS.951